One subsystem of EMBL GEMs Tepidimonas fonticaldi PL17, a genome-scale metabolic model of Tepidimonas fonticaldi PL17: 3 reactions and 2 genes.
The model file names no subsystems; reactions are grouped by the subsystem or pathway that their identifiers have in BiGG, VMH, KEGG or MetaCyc, so a group may be only a fragment of its pathway.

1. Acyl-CoA dehydrogenase (butanoyl-CoA), EC 1.3.99.2
   Crotonoyl-CoA + H+ + NADH => Butanoyl-CoA + NAD+  (cytosol)
   Genes: WP_068606306.1

2. Acyl-CoA dehydrogenase (hexanoyl-CoA), EC 1.3.1.44
   H+ + Trans-Hex-2-enoyl-CoA + NADH => Hexanoyl-CoA (n-C6:0CoA) + NAD+  (cytosol)
   Genes: WP_068606306.1

3. Fatty acid  CoA ligase  tetradecanoate
   ATP + CoA + Tetradecanoate (n-C14:0) => AMP + Diphosphate + Tetradecanoyl-CoA (n-C14:0CoA)  (cytosol)
   Genes: WP_082955413.1

Genes: WP_068606306.1, WP_082955413.1

Subsystem: Fatty Acid Degradation